EMBL GEMs Helcococcus sueciensis DSM 17243, a genome-scale metabolic model of Helcococcus sueciensis DSM 17243: subsystems with one or two reactions
The model file names no subsystems; reactions are grouped by the subsystem or pathway that their identifiers have in BiGG, VMH, KEGG or MetaCyc, so a group may be only a fragment of its pathway.

1. 1,4-alpha-D-glucan transport via diffusion (extracellular to periplasm) irreversible, EC 2.4.1.161
   1,4-alpha-D-glucan [extracellular space] → 1,4-alpha-D-glucan [periplasm]
2. Fatty acid (dodecanoate) transport via facilitated irreversible diffusion (extracellular to periplasm)
   Dodecanoate (n-C12:0) [extracellular space] → Dodecanoate (n-C12:0) [periplasm]
Subsystem: Transport, Outer Membrane

1. Acyl Carrier Protein Synthase, EC 3.6.1.-
   CoA + H2O → 2 H+ + Pantetheine 4'-phosphate + Adenosine 3',5'-bisphosphate  (cytosol)
   Genes: WP_027348258.1
2. Phosphopantothenate-cysteine ligase, EC 6.3.2.5
   D-4'-Phosphopantothenate + CTP + L-Cysteine → N-((R)-4-Phosphopantothenoyl)-L-cysteine + CDP + H+ + Phosphate  (cytosol)
   Genes: WP_027348190.1
Subsystem: Vitamins and Cofactor Biosynthesis

1. Acetoin dehydrogenase
   CoA + NAD+ + R Acetoin → Acetaldehyde + Acetyl-CoA + H+ + NADH  (cytosol)
   Genes: WP_027348092.1 and WP_027348093.1 and WP_027348094.1 and WP_034595993.1
Subsystem: Alternate Carbon, Butanediol Metabolism

1. Adenylate kinase (d form)
   DAMP + DATP ⇌ 2 DADP  (cytosol)
   Genes: WP_027347440.1
Subsystem: Nucleotides

1. Phosphoribosylaminoimidazole carboxylase  ATP dependent
   5-amino-1-(5-phospho-D-ribosyl)imidazole + ATP + CO2 + H2O → 5-amino-1-(5-phospho-D-ribosyl)imidazole-4-carboxylate + ADP + 2 H+ + Phosphate  (cytosol)
   Genes: WP_027347525.1 and WP_027347526.1
Subsystem: Purine metabolism (De novo)

1. Pyruvate dehydrogenase (dihydrolipoamide dehydrogenase) reversible, EC 1.8.1.4
   NAD+ + Dihydrolipoamide → H+ + NADH + Lipoamide  (cytosol)
   Genes: WP_027348094.1
2. Oxoglutarate dehydrogenase (lipoamide), EC 1.2.4.2
   2-Oxoglutarate + H+ + Lipoamide ⇌ CO2 + S Succinyldihydrolipoamide  (cytosol)
Subsystem: TCA cycle

1. L-alanine dehydrogenase, EC 1.4.1.1
   L-Alanine + H2O + NAD+ → H+ + NADH + Ammonium + Pyruvate  (cytosol)
   Genes: WP_027347772.1 or WP_027347798.1
Subsystem: Amino Acid Metabolism

1. Alcohol dehydrogenase  glycerol  NADP, EC 1.1.1.72
   D-Glyceraldehyde + H+ + NADPH → Glycerol + NADP+  (cytosol)
   Genes: WP_027347543.1
Subsystem: Glycerolipid metabolism

1. Alcohol dehydrogenase Propanal, EC 1.1.1.202
   H+ + NADH + Propanal ⇌ NAD+ + 1-Propanol  (cytosol)
Subsystem: 1 2 Propanediol Catabolism

1. Allantoin transport in via proton symport
   Allantoin [extracellular space] + H+ [extracellular space] ⇌ Allantoin [cytosol] + H+ [cytosol]
Subsystem: Purine metabolism

1. Arginine/ornithine antiporter
   Ornithine [cytosol] + L-Arginine [extracellular space] ⇌ L-Arginine [cytosol] + Ornithine [extracellular space]
Subsystem: ARG transport

1. Benzoate CoA ligase, EC 6.2.1.25
   ATP + CoA + 4 H+ + Benzoate → AMP + Diphosphate + Benzoyl-CoA  (cytosol)
2. Benzoylsuccinyl-CoA thiolase
   CoA + 4 H+ + O-Succinylbenzoyl-CoA ⇌ Succinyl-CoA + Benzoyl-CoA  (cytosol)
Subsystem: Aromatic Compound degradation

1. Betaine-aldehyde dehydrogenase, EC 1.2.1.8
   Betaine aldehyde + H2O + NADP+ → Glycine betaine + 2 H+ + NADPH  (cytosol)
Subsystem: Alternate Carbon and Nitrogen source, Amines and Polyamines Metabolism

1. Beta-glucoside kinase
   ATP + H2O + Cellobiose → ADP + D-Glucose 6-phosphate + D-Glucose + H+  (cytosol)
   Genes: WP_027348079.1
2. Alpha glucosidase, EC 3.2.1.20
   H2O + Maltose → 2 D-Glucose  (cytosol)
   Genes: WP_027348101.1 or WP_051177451.1
Subsystem: Starch and sucrose metabolism

1. Celluase
   2 H2O + Cellulose (n=6 repeating units) → 3 Cellobiose  (cytosol)
Subsystem: Cellulose Metabolism

1. Choline dehydrogenase, EC 1.1.1.1
   Choline + NAD+ → Betaine aldehyde + H+ + NADH  (cytosol)
   Genes: WP_027348218.1
Subsystem: Other Amino Acid Metabolism

1. Dihydrodipicolinate reductase (NADH) reversible, EC 1.3.1.26
   2,3-Dihydrodipicolinate + H+ + NADH ⇌ NAD+ + 2,3,4,5-Tetrahydrodipicolinate  (cytosol)
Subsystem: Lysine biosynthesis

1. Decaprenyl synthase, EC 2.5.1.91
   Farnesyl diphosphate + 7 Isopentenyl diphosphate → 7 Diphosphate + All trans Decaprenyl diphosphate  (cytosol)
2. Undecaprenyl-diphosphate synthase
   Isopentenyl diphosphate + All trans Decaprenyl diphosphate → Diphosphate + Undecaprenyl diphosphate  (cytosol)
   Genes: WP_027347323.1
Subsystem: Polyprenyl Metabolism

1. D Fructose 1 phosphate D glyceraldehyde 3 phosphate lyase, EC 4.1.2.13
   D-Fructose 1-phosphate ⇌ Dihydroxyacetone phosphate + D-Glyceraldehyde  (cytosol)
   Genes: WP_027348060.1
Subsystem: Fructose and mannose metabolism

1. FMN dependent monooxygenase  butanesulfonate
   O2 + Butanesulfonate + Flavin mononucleotide reduced → Butanal + FMN + H+ + H2O + Sulfite  (cytosol)
Subsystem: Phosphate and sulfur

1. FMN reductase  NADPH dependent
   FMN + H+ + NADPH → NADP+ + Flavin mononucleotide reduced  (cytosol)
   Genes: WP_027347944.1
Subsystem: Membrane bioenergetics

1. Glutamine synthetase, EC 6.3.1.2
   ATP + L-Glutamate + Ammonium → ADP + L-Glutamine + H+ + Phosphate  (cytosol)
Subsystem: Glutamate metabolism

1. Gluconokinase, EC 2.7.1.12
   ATP + D Gluconate → 6-Phospho-D-gluconate + ADP + H+  (cytosol)
2. Maltodextrin glucosidase  dextrin
   2 H2O + Dextrin → 2 D-Glucose  (cytosol)
   Genes: WP_027348101.1
Subsystem: Carbohydrates and related molecules

1. NAPRTase, EC 2.4.2.11
   H+ + Nicotinate + 5-Phospho-alpha-D-ribose 1-diphosphate → Nicotinate D-ribonucleotide + Diphosphate  (cytosol)
   Genes: WP_027347937.1
Subsystem: Nicotinate and nicotinamide metabolism

1. Nucleoside-triphosphatase (ATP), EC 3.6.4.9
   ATP + H2O → ADP + H+ + Phosphate  (cytosol)
   Genes: WP_027347906.1 or WP_027348443.1 or WP_051177441.1
2. ATP maintenance requirement, EC 3.6.1.15, 3.6.1.3, 3.6.1.5
   ATP + H2O → ADP + H+ + Phosphate  (cytosol)
   Genes: none (spontaneous)
Subsystem: Biomass and maintenance functions

1. PAPSSH, EC 3.6.2.2
   H2O + 3'-Phosphoadenylyl sulfate → 2 H+ + Adenosine 3',5'-bisphosphate + Sulfate  (cytosol)
Subsystem: Sulfur metabolism

1. Pyruvate dehydrogenase (lipoamide), EC 1.2.4.1
   H+ + Pyruvate + Lipoamide → CO2 + S-Acetyldihydrolipoamide  (cytosol)
2. Pyruvate dehydrogenase (dihydrolipoamide) reversible, EC 2.3.1.12
   CoA + S-Acetyldihydrolipoamide ⇌ Acetyl-CoA + Dihydrolipoamide  (cytosol)
Subsystem: Gluconeogenesis

1. Inorganic diphosphatase, EC 3.6.1.1
   H2O + Diphosphate → H+ + 2 Phosphate  (cytosol)
   Genes: WP_027347341.1
Subsystem: Anaplerotic Reactions

1. Pyruvate,phosphate dikinase., EC 2.7.9.1
   ATP + Phosphate + Pyruvate → AMP + H+ + Phosphoenolpyruvate + Diphosphate  (cytosol)
   Genes: WP_027348436.1
Subsystem: Central Metabolism

1. Polyphosphate kinase
   ATP + Diphosphate → ADP + Inorganic triphosphate  (cytosol)
Subsystem: Respiration

1. Phosphoribosylpyrophosphate synthetase, EC 2.7.6.1
   ATP + Alpha-D-Ribose 5-phosphate ⇌ AMP + H+ + 5-Phospho-alpha-D-ribose 1-diphosphate  (cytosol)
   Genes: WP_027347804.1
Subsystem: Histidine metabolism

1. Pullulane hydrolysis by alpha-1,6 pullulanase and ?
   399 H2O + Pullulan (n=1200 repeat units, alpha-1,4 and alph-1,6 bounds) → 400 Maltotriose  (extracellular space)
   Genes: WP_084509972.1
Subsystem: Starch metabolism

1. Pyridoxine oxidase, EC 1.4.3.5
   O2 + Pyridoxine → Hydrogen peroxide + Pyridoxal  (cytosol)
Subsystem: Vitamin B6 metabolism

1. Raffinose transport via ABC system (import)
   ATP [cytosol] + H2O [cytosol] + Raffinose [extracellular space] → ADP [cytosol] + H+ [cytosol] + Phosphate [cytosol] + Raffinose [cytosol]
Subsystem: ATP-driven transport

1. Raffinose hydrolyzing enzyme, EC 3.2.1.26
   H2O + Raffinose → D-Fructose + Melibiose  (cytosol)
   Genes: WP_027348451.1
Subsystem: Raffinose Metabolism

1. Ribitol transport in via proton symporter
   H+ [extracellular space] + Ribitol [extracellular space] → H+ [cytosol] + Ribitol [cytosol]
2. Ribitol dehydrogenase, EC 1.1.1.56
   NAD+ + Ribitol ⇌ H+ + NADH + D-Ribulose  (cytosol)
Subsystem: Pentose and glucuronate interconversions

1. Sucrose-phosphate phosphatase, EC 3.1.3.24
   H2O + Sucrose 6-phosphate → Phosphate + Sucrose  (cytosol)
Subsystem: Glycogen and sucrose metabolism

1. Succinyl-coA reductase (NADPH), EC 1.2.1.76
   H+ + NADPH + Succinyl-CoA ⇌ CoA + NADP+ + Succinic semialdehyde  (cytosol)
Subsystem: Oxidoreduction of electron transfer metabolites

1. L-allo-Threonine Aldolase, EC 4.1.2.5
   L-Allo-threonine → Acetaldehyde + Glycine  (cytosol)
   Genes: WP_027347379.1
2. Threonine aldolase, EC 4.1.2.5
   L-Threonine → Acetaldehyde + Glycine  (cytosol)
   Genes: WP_027347379.1 or WP_027348030.1
Subsystem: Glycine, serine, alanine, and threonine metabolism

1. TMDSf, EC 2.1.1.45
   DUMP + Reduced FMN + 5,10-Methylenetetrahydrofolate → DTMP + FMN + 5,6,7,8-Tetrahydrofolate  (cytosol)
Subsystem: Nucleotide interconversion

1. Thiaminase, EC 3.5.99.2
   H2O + Thiamin → 4-Amino-5-hydroxymethyl-2-methylpyrimidine + 4-Methyl-5-(2-hydroxyethyl)-thiazole + H+  (cytosol)
Subsystem: Thiamine metabolism